Coenzyme A biosynthesis in Acinetobacter gyllenbergii CIP 110306 = MTCC 11365

Class: Cofactor biosynthesis. Proteins placed by automatic annotation (unreviewed entries).

Sub-pathway: CoA from (R)-pantothenate
Step 1 of 5: pantothenate kinase (EC 2.7.1.33). Genes: coaX (F957_02631, A0A829HHK5)
  (R)-pantothenate + ATP = (R)-4'-phosphopantothenate + ADP + H(+) [RHEA:16373]
Step 3 of 5: phosphopantothenoylcysteine decarboxylase (EC 4.1.1.36); phosphopantothenate--cysteine ligase (CTP) (EC 6.3.2.5). Genes: coaBC (F957_02821, A0A829HH86)
  N-[(R)-4-phosphopantothenoyl]-L-cysteine + H(+) = (R)-4'-phosphopantetheine + CO2 [RHEA:16793]
  (R)-4'-phosphopantothenate + L-cysteine + CTP = N-[(R)-4-phosphopantothenoyl]-L-cysteine + CMP + diphosphate + H(+) [RHEA:19397]
Step 4 of 5: pantetheine-phosphate adenylyltransferase (EC 2.7.7.3). Genes: coaD (F957_03616, A0A829HD18)
  (R)-4'-phosphopantetheine + ATP + H(+) = 3'-dephospho-CoA + diphosphate [RHEA:19801]
Step 5 of 5: dephospho-CoA kinase (EC 2.7.1.24). Genes: coaE (F957_03075, A0A829HGE6)
  3'-dephospho-CoA + ATP = ADP + CoA + H(+) [RHEA:18245]
